# Fatty acid elongation - Watersipora subatra (red ripple bryozoan)
KEGG pathway wsb00062
Organism: Watersipora subatra (red ripple bryozoan) (Eukaryotes > Animals > other Protostomes > Bryozoa)
Derived from the reference map by orthology, which does not show that the pathway is active here.
Only part of this genome's gene assignments is listed here.
Class: Metabolism > Lipid metabolism

[Reactions]
* Palmitoyl-CoA => Hexadecanoic acid. Palmitoyl-CoA + H2O <=> CoA + Hexadecanoic acid (R01274, EC 3.1.2.22). Catalysed by palmitoyl-protein thioesterase: 137392100.
